Organism: Rattus norvegicus (translated from human by orthology)

Regulation collected from pathway and interaction resources:
1. Foxp3 regulates transcription of [this gene product] [HTRIdb; PMID 20554955]

Target: Patl2
Identifier: D3Z954